Riboflavin biosynthesis in Pontibacillus halophilus JSM 076056 = DSM 19796

Class: Cofactor biosynthesis. Proteins placed by automatic annotation (unreviewed entries).

Sub-pathway: 2-hydroxy-3-oxobutyl phosphate from D-ribulose 5-phosphate
Step 1 of 1: 3,4-dihydroxy-2-butanone-4-phosphate synthase (EC 4.1.99.12); GTP cyclohydrolase II (EC 3.5.4.25). Genes: ribBA (N781_01035, A0A0A5GP98)
  D-ribulose 5-phosphate = (2S)-2-hydroxy-3-oxobutyl phosphate + formate + H(+) [RHEA:18457]
  GTP + 4 H2O = 2,5-diamino-6-hydroxy-4-(5-phosphoribosylamino)-pyrimidine + formate + 2 phosphate + 3 H(+) [RHEA:23704]

Sub-pathway: 5-amino-6-(D-ribitylamino)uracil from GTP
Step 2 of 4: diaminohydroxyphosphoribosylaminopyrimidine deaminase (EC 3.5.4.26); 5-amino-6-(5-phosphoribosylamino)uracil reductase (EC 1.1.1.193). Genes: N781_01025 (A0A0A5ID94)
  2,5-diamino-6-hydroxy-4-(5-phosphoribosylamino)-pyrimidine + H2O + H(+) = 5-amino-6-(5-phospho-D-ribosylamino)uracil + NH4(+) [RHEA:21868]
  5-amino-6-(5-phospho-D-ribitylamino)uracil + NADP(+) = 5-amino-6-(5-phospho-D-ribosylamino)uracil + NADPH + H(+) [RHEA:17845]

Sub-pathway: riboflavin from 2-hydroxy-3-oxobutyl phosphate and 5-amino-6-(D-ribitylamino)uracil
Step 1 of 2: 6,7-dimethyl-8-ribityllumazine synthase (EC 2.5.1.78). Genes: ribH (N781_01040, A0A0A5GRM1)
  (2S)-2-hydroxy-3-oxobutyl phosphate + 5-amino-6-(D-ribitylamino)uracil = 6,7-dimethyl-8-(1-D-ribityl)lumazine + phosphate + 2 H2O + H(+) [RHEA:26152]
